Aminoacyl-tRNA biosynthesis - Candidatus Arsenophonus nilaparvatae HZAU 001
KEGG pathway aniv00970
Organism: Candidatus Arsenophonus nilaparvatae HZAU 001
Derived from the reference map by orthology, which does not show that the pathway is active here.
Only part of this genome's gene assignments is listed here.
Class: Genetic Information Processing > Translation

Reactions:
- L-Asparagine => L-Asparaginyl-tRNA(Asn). ATP + L-Asparagine + tRNA(Asn) <=> AMP + Diphosphate + L-Asparaginyl-tRNA(Asn) (R03648, EC 6.1.1.22). Catalysed by asparaginyl-tRNA synthetase: asnS (WH390_11805).
- L-Glutamine => Glutaminyl-tRNA. ATP + L-Glutamine + tRNA(Gln) <=> AMP + Diphosphate + Glutaminyl-tRNA (R03652, EC 6.1.1.18). Catalysed by glutaminyl-tRNA synthetase: glnS (WH390_12450).
- L-Glutamate => L-Glutamyl-tRNA(Glu). tRNA(Glu) + L-Glutamate + ATP <=> L-Glutamyl-tRNA(Glu) + Diphosphate + AMP (R05578, EC 6.1.1.17). Catalysed by glutamyl-tRNA synthetase: gltX (WH390_03550).
